# Oxidative phosphorylation - Macrococcus brunensis
KEGG pathway mbru00190
Organism: Macrococcus brunensis (Prokaryotes > Bacteria > Bacilli > Macrococcus)
Genes are placed on KEGG's reference pathway by orthology. The organism may not use every step.
Class: Metabolism > Energy metabolism

[Reactions]
  Succinate + Quinone => Fumarate + Hydroquinone. Quinone + Succinate <=> Hydroquinone + Fumarate (R02164, EC 1.3.5.1). Catalysed by succinate dehydrogenase flavoprotein subunit: sdhA (MGG13_07595); succinate dehydrogenase iron-sulfur subunit: sdhB (MGG13_07590); succinate dehydrogenase cytochrome b subunit: MGG13_07600.

[Other genes on the map]
  MGG13_03580: NAD(P)/FAD-dependent oxidoreductase [K03885; EC 1.6.5.9]
  MGG13_03565: NAD(P)/FAD-dependent oxidoreductase [K03885; EC 1.6.5.9]
  MGG13_06430: ubiquinol-cytochrome c reductase iron-sulfur subunit [K03886; EC 7.1.1.8]
  MGG13_06425: cytochrome b6 [K03887; EC 7.1.1.8]
  MGG13_06420: c-type cytochrome [K03888; EC 7.1.1.8]
  cyoE (MGG13_04420): heme o synthase [K02257; EC 2.5.1.141]
  MGG13_04440: cytochrome C oxidase subunit IV family protein [K02277; EC 7.1.1.9]
  MGG13_04435: cytochrome c oxidase subunit 3 [K02276; EC 7.1.1.9]
  ctaD (MGG13_04430): cytochrome c oxidase subunit I [K02274; EC 7.1.1.9]
  MGG13_06300: b(o/a)3-type cytochrome-c oxidase subunit 1 [K02274; EC 7.1.1.9]
  coxB (MGG13_04425): cytochrome c oxidase subunit II [K02275; EC 7.1.1.9]
  MGG13_06295: cytochrome B5 [K02275; EC 7.1.1.9]
  MGG13_04415: heme A synthase [K02259; EC 1.17.99.9]
  MGG13_04265: cytochrome ubiquinol oxidase subunit I [K00425; EC 7.1.1.7]
  MGG13_04270: cytochrome d ubiquinol oxidase subunit II [K00426; EC 7.1.1.7]
  atpA (MGG13_09915): F0F1 ATP synthase subunit alpha [K02111; EC 7.1.2.2, 7.2.2.1]
  atpD (MGG13_09905): F0F1 ATP synthase subunit beta [K02112; EC 7.1.2.2, 7.2.2.1]
  MGG13_09910: F0F1 ATP synthase subunit gamma [K02115]
  MGG13_09920: F0F1 ATP synthase subunit delta [K02113]
  MGG13_09900: F0F1 ATP synthase subunit epsilon [K02114]
  atpB (MGG13_09935): F0F1 ATP synthase subunit A [K02108]
  MGG13_09925: F0F1 ATP synthase subunit B [K02109]
  atpE (MGG13_09930): F0F1 ATP synthase subunit C [K02110]
  MGG13_09270: manganese-dependent inorganic pyrophosphatase [K15986; EC 3.6.1.1]
  MGG13_08700: RNA degradosome polyphosphate kinase [K00937; EC 2.7.4.1]

[Modules complete in this genome]
  Cytochrome bc1 complex respiratory unit (M00151)
  Cytochrome c oxidase, prokaryotes (M00155)
  F-type ATPase, prokaryotes and chloroplasts (M00157)
